# Glycosaminoglycan biosynthesis - heparan sulfate / heparin - Lucilia cuprina (Australian sheep blowfly)
KEGG pathway lcq00534
Organism: Lucilia cuprina (Australian sheep blowfly) (Eukaryotes > Animals > Insects > Diptera)
The steps and any description are KEGG's general ones. This genome's genes are matched to them by orthology.
Only part of this genome's gene assignments is listed here.
Class: Metabolism > Glycan biosynthesis and metabolism

Heparan sulfate (HS) and heparin (Hep) are glycosaminoglycans with repeating disaccharide units that consist of alternating residues of alpha-D-glucosamine (GlcN) and uronic acid, the latter being either beta-D-glucuronic acid (GlcA) or alpha-L-iduronic acid (IdoA). In these sugar residues, sulfation modification may be performed at various positions. Structural studies show that Hep possesses a higher degree of sulfation than HS. The biosynthesis of HS/Hep occurs with the addition of the first GlcNAc residue by EXTL3 glycosyltransferase after completion of tetrasaccharide linkage region attached to serine residue of a core protein. The chain polymeraization is then catalyzed by EXT1 and EXT2 transferases. As the chain polymerizes, HS/Hep undergoes a series of modification reactions including N-deacetylation, N-sulfation, epimerization, and subsequently O-sulfation. As final products of biosynthesis, HS is present in the form of hepran sulfate proteoglycan (HSPG) whereas Hep exists as a sugar chain without a core protein. The proteoglycan families with HS, as well as CS (chondroitin sulfate), DS (dermatan sulfate), and KS (keratan sulfate), are composed of two main types depending on the subcellular locations: cell membrane and extracellular matrix. HS/Hep has been shown to bind to a variety of molecules, such as growth factors, chemokines, morphogens, and extracellular matrix components.

Glycosaminoglycan biosynthesis, linkage tetrasaccharide (module M00057, complete in this genome):
Step 1: [Protein]-L-serine => (Xyl)1 (Ser)1. UDP-D-xylose + [Protein]-L-serine <=> UDP + G00154 (R05925, EC 2.4.2.26). Catalysed by protein xylosyltransferase: oxt (111676881).
Step 2: (Xyl)1 (Ser)1 => (Gal)1 (Xyl)1 (Ser)1. UDP-D-galactose + G00154 <=> UDP + G00155 (R05926, EC 2.4.1.133). Catalysed by xylosylprotein 4-beta-galactosyltransferase: beta4GalT7 (111680960).
Step 3: (Gal)1 (Xyl)1 (Ser)1 => (Gal)2 (Xyl)1 (Ser)1. UDP-D-galactose + G00155 <=> UDP + G00156 (R05927, EC 2.4.1.134). Catalysed by galactosylxylosylprotein 3-beta-galactosyltransferase: beta3GalTII (111679243).
Step 4: (Gal)2 (Xyl)1 (Ser)1 => (Gal)2 (GlcA)1 (Xyl)1 (Ser)1. UDP-D-glucuronate + G00156 <=> UDP + G00157 (R05928, EC 2.4.1.135). Catalysed by galactosylgalactosylxylosylprotein 3-beta-glucuronosyltransferase 3: GlcAT-I (111678701).

Glycosaminoglycan biosynthesis, heparan sulfate backbone (module M00059, complete in this genome):
Step 1: (Gal)2 (GlcA)1 (Xyl)1 (Ser)1 => (Gal)2 (GlcA)1 (GlcNAc)1 (Xyl)1 (Ser)1. UDP-N-acetyl-D-glucosamine + G00157 <=> UDP + G00162 (R05930, EC 2.4.1.223). Catalysed by alpha-1,4-N-acetylglucosaminyltransferase EXTL3: botv (111688369).
Step 2: (Gal)2 (GlcA)1 (GlcNAc)1 (Xyl)1 (Ser)1 => (Gal)2 (GlcA)2 (GlcNAc)1 (Xyl)1 (Ser)1. UDP-D-glucuronate + G00162 <=> UDP + G00163 (R05935, EC 2.4.1.225). Catalysed by glucuronyl/N-acetylglucosaminyl transferase EXT1: ttv (111677307); glucuronyl/N-acetylglucosaminyl transferase EXT2: sotv (111677016).
Step 3: (Gal)2 (GlcA)2 (GlcNAc)1 (Xyl)1 (Ser)1 => (Gal)2 (GlcA)2 (GlcNAc)2 (Xyl)1 (Ser)1. UDP-N-acetyl-D-glucosamine + G00163 <=> UDP + G00164 (R05936, EC 2.4.1.224). Catalysed by alpha-1,4-N-acetylglucosaminyltransferase EXTL3: botv.

Further reactions:
* G00164 + UDP-D-glucuronate <=> G00165 + UDP (R10138, EC 2.4.1.225). Catalysed by glucuronyl/N-acetylglucosaminyl transferase EXT1: ttv; glucuronyl/N-acetylglucosaminyl transferase EXT2: sotv.
* G00165 + UDP-N-acetyl-D-glucosamine <=> G13062 + UDP (R10139, EC 2.4.1.224). Catalysed by glucuronyl/N-acetylglucosaminyl transferase EXT1: ttv; glucuronyl/N-acetylglucosaminyl transferase EXT2: sotv.

Other genes on the map:
* Hsepi (111679193): D-glucuronyl C5-epimerase B isoform X1 [K01793; EC 5.1.3.17]
* Hs2st (111683077): heparin sulfate O-sulfotransferase [K02513; EC 2.8.2.-]
* Hs6st (111677583): heparan-sulfate 6-O-sulfotransferase 3-B [K02514; EC 2.8.2.-]
* sfl (111677792): bifunctional heparan sulfate N-deacetylase/N-sulfotransferase [K02577; EC 3.5.1.-, 2.8.2.8]
* Hs3st-B (111678947): heparan sulfate glucosamine 3-O-sulfotransferase 6 isoform X1 [K07809; EC 2.8.2.30]
* Hs3st-A (111682088): uncharacterized protein LOC111682088 [K08104; EC 2.8.2.23]

Modules complete in this genome:
* Glycosaminoglycan biosynthesis, linkage tetrasaccharide (M00057)
* Glycosaminoglycan biosynthesis, heparan sulfate backbone (M00059)
